AGORA2 Bifidobacterium bifidum ERR1022335: Aminosugar metabolism
Organism: Bifidobacterium bifidum ERR1022335
15 reactions and 16 genes.

1. N-acetylgalactosamine kinase (6-phosphate), EC 2.7.1.157
   N-acetyl-D-galactosamine + ATP -> N-Acetyl-D-galactosamine 6-phosphate + ADP + H+  (cytosol)

2. N-acetylgalactosamine-6-phosphate amidohydrolase, EC 3.5.1.25
   N-Acetyl-D-galactosamine 6-phosphate + H2O -> Acetate + D-galactosamine-6-phosphate  (cytosol)

3. Galactosamine-6-phosphate deaminase
   D-galactosamine-6-phosphate + H2O -> Ammonium + D-Tagatose 6-phosphate  (cytosol)

4. Hexosaminidase, EC 3.2.1.52
   N,N-diacetylchitobiose + H2O <-> 2 N-acetyl-D-glucosamine  (cytosol)
   Genes: ERR1022335.contigs.RAST.CDS.135 or ERR1022335.contigs.RAST.CDS.849 or ERR1022335.contigs.RAST.CDS.1127 or ERR1022335.contigs.RAST.CDS.1353

5. N-Acetylglucosamine Kinase, EC 2.7.1.59
   N-acetyl-D-glucosamine + ATP -> N-acetyl-D-glucosamine 6-phosphate(2-) + ADP + H+  (cytosol)

6. N-Acetylglucosamine-6-Phosphate Deacetylase, EC 3.5.1.25
   N-acetyl-D-glucosamine 6-phosphate(2-) + H2O -> Acetate + D-Glucosamine 6-phosphate  (cytosol)
   Genes: ERR1022335.contigs.RAST.CDS.1499 or ERR1022335.contigs.RAST.CDS.557

7. Glucosamine-6-Phosphate Deaminase, EC 3.5.99.6
   D-Glucosamine 6-phosphate + H2O -> D-Fructose 6-phosphate + Ammonium  (cytosol)
   Genes: ERR1022335.contigs.RAST.CDS.1500

8. Glutamine-Fructose-6-Phosphate Transaminase, EC 2.6.1.16
   D-Fructose 6-phosphate + L-glutamine -> D-Glucosamine 6-phosphate + L-glutamate  (cytosol)
   Genes: ERR1022335.contigs.RAST.CDS.673 or ERR1022335.contigs.RAST.CDS.674

9. N-Acetyl-D-Mannosamine Kinase, EC 2.7.1.60
   N-acetyl-D-mannosamine + ATP -> N-acetyl-D-mannosamine 6-phosphate(2-) + ADP + H+  (cytosol)
   Genes: ERR1022335.contigs.RAST.CDS.516

10. UDP-N-Acetylglucosamine Diphosphorylase, EC 2.7.7.23
   N-Acetyl-D-glucosamine 1-phosphate + H+ + UTP -> Diphosphate + UDP-N-acetyl-alpha-D-glucosamine(2-)  (cytosol)
   Genes: ERR1022335.contigs.RAST.CDS.711 and ERR1022335.contigs.RAST.CDS.711

11. UDP-N-acetylglucosamine 2-epimerase, EC 5.1.3.14
   UDP-N-acetyl-alpha-D-glucosamine(2-) <-> UDP-N-acetyl-D-mannosamine  (cytosol)

12. beta-1,4-N-acetylmannosaminyltransferase, EC 2.4.1.187
   UDP-N-acetyl-D-mannosamine + Undecaprenyl diphospho N-acetyl-glucosamine <-> N-Acetyl-beta-D-mannosaminyl-1,4-N-acetyl-D- glucosaminyldiphosphoundecaprenol + H+ + UDP  (cytosol)

13. UDP-N-Acetylglucosamine 4-Epimerase, EC 5.1.3.7
   UDP-N-acetyl-alpha-D-glucosamine(2-) <-> UDP-N-acetyl-D-galactosamine(2-)  (cytosol)
   Genes: ERR1022335.contigs.RAST.CDS.37 or ERR1022335.contigs.RAST.CDS.88 or ERR1022335.contigs.RAST.CDS.552

14. UDP-N-acetylglucosamine 1-carboxyvinyltransferase (EC 2.5.1.7)
   Phosphoenolpyruvate + UDP-N-acetyl-alpha-D-glucosamine(2-) <-> phosphate + UDP-N-acetyl-3-O-(1-carboxyvinyl)-D-glucosamine  (cytosol)
   Genes: ERR1022335.contigs.RAST.CDS.157

15. UDPgalactopyranose mutase, EC 5.4.99.9
   UDP-D-galactose(2-) -> UDP-D-galacto-1,4-furanose  (cytosol)
   Genes: ERR1022335.contigs.RAST.CDS.1258

Genes: ERR1022335.contigs.RAST.CDS.1499, ERR1022335.contigs.RAST.CDS.557, ERR1022335.contigs.RAST.CDS.135, ERR1022335.contigs.RAST.CDS.849, ERR1022335.contigs.RAST.CDS.1127, ERR1022335.contigs.RAST.CDS.1353, ERR1022335.contigs.RAST.CDS.516, ERR1022335.contigs.RAST.CDS.1500, ERR1022335.contigs.RAST.CDS.673, ERR1022335.contigs.RAST.CDS.674, ERR1022335.contigs.RAST.CDS.37, ERR1022335.contigs.RAST.CDS.88, ERR1022335.contigs.RAST.CDS.552, ERR1022335.contigs.RAST.CDS.157, ERR1022335.contigs.RAST.CDS.711, ERR1022335.contigs.RAST.CDS.1258